Purine nucleoside salvage in Aphanomyces euteiches

Class: Purine metabolism. Proteins placed by automatic annotation (unreviewed entries).

Other members. Genes: Ae201684_013750 (A0A6G0WM64), Ae201684_004217 (A0A6G0XJT8)
